eumelanin biosynthesis

Organism: Brassica rapa ssp. Pekinensis
Source: ChinesecabbageCyc enzyme list, placed on PMN pathways by enzyme name (computationally predicted pathway/genome database)

Identifier: PWY-6498
Synonyms: melanochrome biosynthesis; melanogenesis
Pathway class: Other Biosynthesis
Evidence in the reference record: computational

Summary (from the reference record of this pathway):
Summary from MetaCyc:

Eumelanin is a common type of melanin pigment, which is found in hair and skin. There are two types of eumelanin, black and brown, which differ by their pattern of polymer bonds. A small amount of black eumelanin in the absence of other pigments causes grey hair, while a small amount of brown eumelanin in the absence of other pigments causes yellow (blond) color hair.

Spectroscopic studies of the biosynthesis of eumelanin showed that it takes place in three chromophoric phases. The first phase corresponds to the formation of the red pigment L-dopachrome (λmax 475 nm) (see L-dopa and L-dopachrome biosynthesis). The second phase corresponds to a purple intermediate, which was designated melanochrome, with a broad absorption maximum at 540 nm, and the third phase is characterized by a general absorption due to eumelanin.

The oxidation of L-dopachrome to melanochrome occurs spontaneously in vitro but has been shown to be under enzymatic control in vivo. L-dopachrome is converted into two compounds - a spontaneous decarboxylation to 5,6-dihydroxyindole, and an enzymatic tautomerization to 5,6-dihydroxyindole-2-carboxylate [PMID 4031539]. Both of these products are then oxidized to quinones, which are polymerized to form melanochrome and eventually eumelanin.

In vertebrates, the pathway involves the activities of three related proteins, all members of the tyrosinase gene family: tyrosinase (HS01248), tyrosinase-related protein 1 (G-11989) and tyrosinase-related protein 2 (G-11991).

The enzymatic activities of tyrosinase and tyrosinase-related protein 2 (L-dopachrome tautomerase) are well established. Tyrosinase is the initial, rate-limiting enzyme of melanogenesis, catalyzing the first two steps from L-tyrosine via L-dopa to dopaquinone, which goes through a series of spontaneous reactions yielding L-dopachrome (see L-dopa and L-dopachrome biosynthesis). Subsequently, the G-11991-encoded L-dopachrome tautomerase converts L-dopachrome into 5,6-dihydroxyindole-2-carboxylate (DHICA).

The role of the third family member, G-11989, is less clear. Despite its structural similarity to Tyr and Dct, the enzymatic function of Tyrp1 is controversial and might be species-specific [PMID 11775055]. A MONOMER-15620 (DHICA oxidase) activity has been demonstrated for the murine G-11989 protein [PMID 8027058, 7813420, 7855068], but in humans HS01248 and not TYRP1 performs this function [PMID 9758418, 11171088]. As Tyr and Tyrp1 are part of the ‘melanogenic complex’ and are known to form heterodimers, it is possible that the main function of human Tyrp1 is to stabilize tyrosinase [PMID 7787879, 9822646, 18042623].

The two products of L-dopachrome oxidation, indole-5,6-quinone and indole-5,6-quinone-2-carboxylate, polymerize to form a mixture of different dimers and trimers, known under the name melanochrome. The polymerization can be induced by the presence of certain metal ions such as Ni2+ or Zn2+, but could also be catalyzed enzymatically by tyrosinase or by peroxidases. Different routes were shown to result in the formation of different compounds. For example, studies using 5,6-dihydroxyindole as substrate found that the predominant product was the 2-2'-linked dimer 2-(5,6-dihydroxy-1H-indol-2-yl)-1H-indole-5,6-diol when metal ions were added, but the 2-4'-linked dimer 2-(5,6-dihydroxy-1H-indol-4-yl)-1H-indole-5,6-diol when tyrosinase was added. When peroxidase was added to the reaction, the 2-4'-linked dimer was still formed, but a third product, the 2-7'-linked dimer 2-(5,6-dihydroxy-1H-indol-7-yl)-1H-indole-5,6-diol was also present. Similarly, when indole-5,6-quinone-2-carboxylate was used as substrate, the predominant product was the 4-4'-linked dimer 4-(2-carboxylato-5,6-dihydroxy-1H-indol-4-yl)-5,6-dihydroxy-1H-indole-2-carboxylate when metal ions were added, but the 4-7'-linked dimer 7-(2-carboxylato-5,6-dihydroxy-1H-indol-4-yl)-5,6-dihydroxy-1H-indole-2-carboxylate when tyrosinase was added.

Defects in TYR result in various forms of albinism. Mutations in TYRP1 in mice result in brown fur, but mutations in the human gene result in a form of oculocutaneous albinism (OCA3).

Steps:
1. L-dopachrome => 5,6-dihydroxyindole-2-carboxylate (EC 5.3.3.12; DOPACHROME-DELTA-ISOMERASE-RXN)
   enzyme: L-dopachrome tautomerase, encoded by BRAA09G044810.3.5C, BRAA10G015480.3.5C
2. 5,6-dihydroxyindole-2-carboxylate + dioxygen + a reduced two electron carrier => indole-5,6-quinone-2-carboxylate + 2 H2O + an oxidized electron carrier (RXN-11406)
   no enzyme is linked to this step in the database
3. H+ + L-dopachrome => 5,6-dihydroxyindole + CO2 (RXN-11403; spontaneous)
4. 5,6-dihydroxyindole + dioxygen + a reduced two electron carrier => indole-5,6-quinone + 2 H2O + an oxidized electron carrier (RXN-11404)
   no enzyme is linked to this step in the database
5. indole-5,6-quinone + indole-5,6-quinone-2-carboxylate + 5,6-dihydroxyindole-2-carboxylate + 5,6-dihydroxyindole => melanochrome (RXN-11408)
   no enzyme is linked to this step in the database
   follows step 2
6. n melanochrome => eumelanin (RXN-11444)
   no enzyme is linked to this step in the database

Genes (2): BRAA09G044810.3.5C, BRAA10G015480.3.5C
